Tetrahydrofolate biosynthesis in Parasphingorhabdus marina DSM 22363

Class: Cofactor biosynthesis. Proteins placed by automatic annotation (unreviewed entries).

Sub-pathway: 5,6,7,8-tetrahydrofolate from 7,8-dihydrofolate
Step 1 of 1: dihydrofolate reductase (EC 1.5.1.3). Genes: SAMN02745824_0890 (A0A1N6CS84)
  (6S)-5,6,7,8-tetrahydrofolate + NADP(+) = 7,8-dihydrofolate + NADPH + H(+) [RHEA:15009]

Not placed at a step:
Other members. Genes: SAMN02745824_1942 (A0A1N6EIP3)
